Valine, leucine and isoleucine biosynthesis - Sclerotinia sclerotiorum
KEGG pathway ssl00290
Organism: Sclerotinia sclerotiorum (Eukaryotes > Fungi > Ascomycetes > Leotiomycetes)
Genes are placed on KEGG's reference pathway by orthology. The organism may not use every step.
Class: Metabolism > Amino acid metabolism

[Valine/isoleucine biosynthesis, pyruvate => valine / 2-oxobutanoate => isoleucine (module M00019, complete in this genome)]
(1) Pyruvate => (S)-2-Acetolactate. (S)-2-Acetolactate + CO2 <=> 2 Pyruvate (R00226, EC 2.2.1.6). Catalysed by acetolactate synthase I/II/III large subunit: SS1G_06550; acetolactate synthase I/III small subunit: SS1G_03926.
(2) (S)-2-Acetolactate <=> 3-Hydroxy-3-methyl-2-oxobutanoic acid (R05071, EC 1.1.1.86). Catalysed by ketol-acid reductoisomerase: SS1G_03855.
(3) 3-Hydroxy-3-methyl-2-oxobutanoic acid <=> (R)-2,3-Dihydroxy-3-methylbutanoate. (R)-2,3-Dihydroxy-3-methylbutanoate + NADP+ <=> 3-Hydroxy-3-methyl-2-oxobutanoic acid + NADPH + H+ (R04440, EC 1.1.1.86). Catalysed by ketol-acid reductoisomerase: SS1G_03855.
- Alternative to steps 2-3: (S)-2-Acetolactate => (R)-2,3-Dihydroxy-3-methylbutanoate. (R)-2,3-Dihydroxy-3-methylbutanoate + NADP+ <=> (S)-2-Acetolactate + NADPH + H+ (R04439, EC 1.1.1.86). Catalysed by ketol-acid reductoisomerase: SS1G_03855.
(4) (R)-2,3-Dihydroxy-3-methylbutanoate => 3-Methyl-2-oxobutanoic acid. (R)-2,3-Dihydroxy-3-methylbutanoate <=> 3-Methyl-2-oxobutanoic acid + H2O (R04441, EC 4.2.1.9). Catalysed by dihydroxy-acid dehydratase: SS1G_08852, SS1G_08872.
(5) 3-Methyl-2-oxobutanoic acid => L-Valine. L-Valine + 2-Oxoglutarate <=> 3-Methyl-2-oxobutanoic acid + L-Glutamate (R01214, EC 2.6.1.42). Catalysed by branched-chain amino acid aminotransferase: SS1G_06885, SS1G_10547, SS1G_12816.
(6) New starting compound: 2-Oxobutanoate => (S)-2-Aceto-2-hydroxybutanoate. Pyruvate + 2-Oxobutanoate <=> (S)-2-Aceto-2-hydroxybutanoate + CO2 (R08648, EC 2.2.1.6). Catalysed by acetolactate synthase I/II/III large subunit: SS1G_06550; acetolactate synthase I/III small subunit: SS1G_03926.
(7) (S)-2-Aceto-2-hydroxybutanoate <=> (R)-3-Hydroxy-3-methyl-2-oxopentanoate (R05069, EC 1.1.1.86). Catalysed by ketol-acid reductoisomerase: SS1G_03855.
(8) (R)-3-Hydroxy-3-methyl-2-oxopentanoate <=> (R)-2,3-Dihydroxy-3-methylpentanoate. (R)-2,3-Dihydroxy-3-methylpentanoate + NADP+ <=> (R)-3-Hydroxy-3-methyl-2-oxopentanoate + NADPH + H+ (R05068, EC 1.1.1.86). Catalysed by ketol-acid reductoisomerase: SS1G_03855.
(9) (R)-2,3-Dihydroxy-3-methylpentanoate => (S)-3-Methyl-2-oxopentanoic acid. (R)-2,3-Dihydroxy-3-methylpentanoate <=> (S)-3-Methyl-2-oxopentanoic acid + H2O (R05070, EC 4.2.1.9). Catalysed by dihydroxy-acid dehydratase: SS1G_08852, SS1G_08872.
(10) (S)-3-Methyl-2-oxopentanoic acid => L-Isoleucine. L-Isoleucine + 2-Oxoglutarate <=> (S)-3-Methyl-2-oxopentanoic acid + L-Glutamate (R02199, EC 2.6.1.42). Catalysed by branched-chain amino acid aminotransferase: SS1G_06885, SS1G_10547, SS1G_12816.

[Leucine biosynthesis, 2-oxoisovalerate => 2-oxoisocaproate (module M00432, partly present)]
(1) 3-Methyl-2-oxobutanoic acid + Acetyl-CoA => alpha-Isopropylmalate. alpha-Isopropylmalate + CoA <=> Acetyl-CoA + 3-Methyl-2-oxobutanoic acid + H2O (R01213, EC 2.3.3.13). Catalysed by 2-isopropylmalate synthase: SS1G_14205.
(2) alpha-Isopropylmalate <=> (2R,3S)-3-Isopropylmalate. Reaction R03968 then R04001. No gene is listed for this step.
(3) (2R,3S)-3-Isopropylmalate => 4-Methyl-2-oxopentanoate. (2R,3S)-3-Isopropylmalate + NAD+ <=> (2S)-2-Isopropyl-3-oxosuccinate + NADH + H+ (R04426, EC 1.1.1.85). Catalysed by 3-isopropylmalate dehydrogenase: SS1G_07102. Then: 4-Methyl-2-oxopentanoate + CO2 <=> (2S)-2-Isopropyl-3-oxosuccinate (R01652). Non-enzymatic.

[Further reactions]
- L-Threonine => 2-Oxobutanoate. L-Threonine <=> 2-Oxobutanoate + Ammonia (R00996, EC 4.3.1.19). Catalysed by threonine dehydratase: SS1G_03854, SS1G_13109; L-serine/L-threonine ammonia-lyase: SS1G_06079.
- D-erythro-3-Methylmalate => 2-Oxobutanoate. 2-Oxobutanoate + CO2 + NADH + H+ <=> D-erythro-3-Methylmalate + NAD+ (R00994, EC 1.1.1.85). Catalysed by 3-isopropylmalate dehydrogenase: SS1G_07102.
- L-Leucine <=> 4-Methyl-2-oxopentanoate. L-Leucine + 2-Oxoglutarate <=> 4-Methyl-2-oxopentanoate + L-Glutamate (R01090, EC 2.6.1.42). Catalysed by branched-chain amino acid aminotransferase: SS1G_06885, SS1G_10547, SS1G_12816.

[Compounds on the reference map, across all species]
Pyruvate; Acetyl-CoA; 2-Oxobutanoate; L-Leucine; 3-Methyl-2-oxobutanoic acid; L-Valine; L-Threonine; 4-Methyl-2-oxopentanoate; L-Isoleucine; (S)-3-Methyl-2-oxopentanoic acid; 2-Methylmaleate; alpha-Isopropylmalate; (R)-2-Methylmalate; 2-Isopropylmaleate; 3-Hydroxy-3-methyl-2-oxobutanoic acid; (2S)-2-Isopropyl-3-oxosuccinate; (R)-2,3-Dihydroxy-3-methylbutanoate; (2R,3S)-3-Isopropylmalate; (S)-2-Aceto-2-hydroxybutanoate; (R)-2,3-Dihydroxy-3-methylpentanoate; (S)-2-Acetolactate; D-erythro-3-Methylmalate; (R)-3-Hydroxy-3-methyl-2-oxopentanoate

[Modules complete in this genome]
- Valine/isoleucine biosynthesis, pyruvate => valine / 2-oxobutanoate => isoleucine (M00019)
- Isoleucine biosynthesis, threonine => 2-oxobutanoate => isoleucine (M00570)

[Related pathways]
- Glycine, serine and threonine metabolism; Valine, leucine and isoleucine degradation; Pyruvate metabolism
